Organism: Wallemia mellicola CBS 633.66. Proteins placed by automatic annotation (unreviewed entries).

Sub-pathway: L-leucine from 3-methyl-2-oxobutanoate
Step 2 of 4: 3-isopropylmalate dehydratase (EC 4.2.1.33). Genes: WALSEDRAFT_59873 (I4YFB3)
  (2R,3S)-3-isopropylmalate = (2S)-2-isopropylmalate [RHEA:32287]

Pathway: L-leucine biosynthesis (amino-acid biosynthesis) in Wallemia mellicola CBS 633.66.
